One subsystem of Fumigatus_GEM (panAsp-GEM), a genome-scale metabolic model of Aspergillus fumigatus: 5 reactions and 12 genes.
The model file names no subsystems; reactions are grouped by the subsystem or pathway that their identifiers have in BiGG, VMH, KEGG or MetaCyc, so a group may be only a fragment of its pathway.

1. Acylamide aminohydrolase, EC 3.5.1.4
   Benzamide + H2O → benzoic acid + NH3  (cytoplasm)
   Genes: AFUA_8G05220 or AFUA_5G01240 or AFUA_6G08000 or AFUA_1G14880 or AFUA_6G14410 or AFUA_5G00470 or AFUA_6G05020 or AFUA_5G09140

2. Nitrile aminohydrolase, EC 3.5.5.1
   Benzonitrile + 2 H2O ⇌ benzoic acid + NH3  (cytoplasm)
   Genes: AFUA_6G13450 or AFUA_8G01780

3. Nitrile aminohydrolase, EC 3.5.5.1
   Benzonitrile + 2 H2O ⇌ benzoic acid + NH3  (mitochondrion)
   Genes: AFUA_6G13450 or AFUA_8G01780

4. Anthranilate,NADPH:oxygen oxidoreductase (3-hydroxylating, deaminating), EC 1.14.13.35
   NADPH + oxygen + anthranilate ⇌ NADP(+) + 2,3-dihydroxybenzoate + NH3  (cytoplasm)

5. 4-nitrophenyl phosphate phosphohydrolase, EC 3.1.3.1, 3.1.3.2, 3.1.3.41
   4-nitrophenyl phosphate + H2O ⇌ 4-nitrophenol + phosphate  (cytoplasm)
   Genes: AFUA_3G08310 or AFUA_4G01380

Genes: AFUA_8G05220, AFUA_5G01240, AFUA_6G08000, AFUA_1G14880, AFUA_6G14410, AFUA_5G00470, AFUA_6G05020, AFUA_5G09140, AFUA_6G13450, AFUA_8G01780, AFUA_3G08310, AFUA_4G01380

Subsystem: Aminobenzoate degradation